# 676746744 targets

Organism: Sisymbrium irio
Source: PlantRegMap
Method: promoter motif matches that lie in conserved elements or pass the FunTFBS conservation filter

Targets with a functional binding site (FunTFBS) (87):
676754666, 676713282, 676733710, 676794370, 676777210, 676716520, 676754066, 676727666, 676782528, 676762560, 676714894, 676712560, 676746378, 676731416, 676756434, 676743420, 676717948, 676760712, 676728122, 676775484, 676751176, 676737562, 676772834, 676749242, 676733438,
676722504, 676722506, 676721178, 676713116, 676771814, 676724426, 676719658, 676788604, 676759598, 676710918, 676716710, 676720742, 676754040, 676747648, 676762740, 676748832, 676789834, 676723530, 676773516, 676752928, 676737414, 676741234, 676727634, 676782290, 676729254,
676730456, 676771098, 676724722, 676715430, 676711170, 676735886, 676744264, 676766300, 676749702, 676789956, 676793012, 676727420, 676773756, 676755382, 676772174, 676746308, 676762998, 676731814, 676724568, 676716258, 676712754, 676731738, 676732966, 676748608, 676750318,
676710916, 676794938, 676792474, 676789728, 676789832, 676760804, 676782192, 676743610, 676784644, 676713870, 676766152, 676750728

Targets with a motif in a conserved element (242):
676718564, 676739926, 676751284, 676735522, 676761034, 676737226, 676713542, 676731834, 676753764, 676724172, 676766318, 676749672, 676780950, 676791648, 676729162, 676753384, 676780836, 676750714, 676770826, 676737868, 676724290, 676755358, 676757352, 676715830, 676723340,
676735108, 676723566, 676792522, 676766792, 676734870, 676753622, 676764364, 676720532, 676741700, 676792536, 676737936, 676729910, 676722200, 676765792, 676710996, 676716612, 676744364, 676729736, 676753352, 676735434, 676735432, 676724598, 676751636, 676745196, 676791102,
676737728, 676717246, 676789054, 676764192, 676715636, 676718878, 676780716, 676715642, 676742950, 676727258, 676789590, 676771390, 676762480, 676711910, 676767864, 676755872, 676733656, 676729256, 676755272, 676723564, 676745890, 676727568, 676773732, 676743880, 676764194,
676789660, 676720290, 676746416, 676792168, 676708444, 676751922, 676782266, 676789208, 676708700, 676750596, 676709540, 676726030, 676745232, 676789652, 676728294, 676727522, 676727514, 676779360, 676792614, 676725388, 676766948, 676735682, 676769352, 676733654, 676763024,
676729526, 676749294, 676723306, 676752396, 676737434, 676759034, 676783160, 676757152, 676762524, 676754518, 676774046, 676731106, 676743332, 676791058, 676714324, 676712358, 676743096, 676745200, 676721314, 676755554, 676746754, 676737730, 676713908, 676753388, 676752134,
676747500, 676718606, 676715236, 676764318, 676714870, 676731220, 676729690, 676773740, 676720672, 676743616, 676726176, 676785680, 676722656, 676744120, 676789610, 676786568, 676793450, 676714588, 676785590, 676719512, 676750640, 676745940, 676760362, 676721558, 676721684,
676748956, 676758678, 676763128, 676728756, 676775734, 676788258, 676745686, 676735576, 676751354, 676745444, 676762684, 676744170, 676785626, 676708998, 676730186, 676740920, 676768340, 676749740, 676709768, 676761302, 676746706, 676717874, 676758144, 676786624, 676725992,
676714184, 676727250, 676725436, 676770546, 676749166, 676721072, 676724762, 676777012, 676717714, 676734644, 676753366, 676776046, 676714650, 676713150, 676750528, 676755422, 676710532, 676772310, 676737250, 676761304, 676731750, 676745846, 676747972, 676752044, 676759620,
676755268, 676713540, 676765804, 676762324, 676766208, 676737830, 676755220, 676744200, 676755066, 676719404, 676710026, 676752708, 676729412, 676776030, 676759784, 676713220, 676714648, 676770644, 676708980, 676765118, 676782494, 676758142, 676745964, 676751416, 676786846,
676757332, 676753240, 676750914, 676786616, 676757578, 676724302, 676742106, 676765816, 676725252, 676744152, 676739616, 676787858, 676789266, 676788968, 676730466, 676750320, 676742234
